Organism: Marinithermofilum abyssi. Proteins placed by automatic annotation (unreviewed entries).

Member: tRNA (guanine(46)-N(7))-methyltransferase (EC 2.1.1.33). Genes: trmB (GCM10011571_22110, A0A8J2Y9C9)
  guanosine(46) in tRNA + S-adenosyl-L-methionine = N(7)-methylguanosine(46) in tRNA + S-adenosyl-L-homocysteine [RHEA:42708]

Pathway: N(7)-methylguanine-tRNA biosynthesis (trna modification) in Marinithermofilum abyssi.
